# Methane metabolism - Francisella hispaniensis 3523
KEGG pathway fcn00680
Organism: Francisella hispaniensis 3523 (Prokaryotes > Bacteria > other Gammaproteobacteria > Francisella)
Derived from the reference map by orthology, which does not show that the pathway is active here.
Class: Metabolism > Energy metabolism

[Serine biosynthesis, glycerate-3P => serine (module M00020, complete in this genome)]
1. 3-Phospho-D-glycerate => 3-Phosphonooxypyruvate. 3-Phospho-D-glycerate + NAD+ <=> 3-Phosphonooxypyruvate + NADH + H+ (R01513, EC 1.1.1.95). Catalysed by D-3-phosphoglycerate dehydrogenase / 2-oxoglutarate reductase: FN3523_1317.
2. 3-Phosphonooxypyruvate => O-Phospho-L-serine. O-Phospho-L-serine + 2-Oxoglutarate <=> 3-Phosphonooxypyruvate + L-Glutamate (R04173, EC 2.6.1.52). Catalysed by phosphoserine aminotransferase: FN3523_1060.
3. O-Phospho-L-serine => L-Serine. O-Phospho-L-serine + H2O <=> L-Serine + Orthophosphate (R00582, EC 3.1.3.3). Catalysed by phosphoserine phosphatase: FN3523_1137.

[Further reactions]
* Glycine => L-Serine. 5,10-Methylenetetrahydrofolate + Glycine + H2O <=> Tetrahydrofolate + L-Serine (R00945, EC 2.1.2.1). Catalysed by glycine hydroxymethyltransferase: FN3523_1328.
* 2-Phospho-D-glycerate <=> Phosphoenolpyruvate. 2-Phospho-D-glycerate <=> Phosphoenolpyruvate + H2O (R00658, EC 4.2.1.11). Catalysed by enolase 1/2/3: FN3523_0566.
* Phosphoenolpyruvate => Oxaloacetate. Orthophosphate + Oxaloacetate <=> H2O + Phosphoenolpyruvate + CO2 (R00345, EC 4.1.1.31). Catalysed by phosphoenolpyruvate carboxylase: FN3523_0203.
* Oxaloacetate => (S)-Malate. (S)-Malate + NAD+ <=> Oxaloacetate + NADH + H+ (R00342, EC 1.1.1.37). Catalysed by malate dehydrogenase: FN3523_1085.
* Acetate <=> Acetyl phosphate. ATP + Acetate <=> ADP + Acetyl phosphate (R00315, EC 2.7.2.1). Catalysed by acetate kinase: FN3523_0110.
* Acetyl phosphate <=> Acetyl-CoA. Acetyl-CoA + Orthophosphate <=> CoA + Acetyl phosphate (R00230, EC 2.3.1.8). Catalysed by phosphate acetyltransferase: FN3523_0111.
* Acetate <=> Acetyl-CoA. ATP + Acetate + CoA <=> AMP + Diphosphate + Acetyl-CoA (R00235, EC 6.2.1.1). Catalysed by acetyl-CoA synthetase: FN3523_0735.
* (2R)-3-Sulfolactate => 3-Sulfopyruvate. (2R)-3-Sulfolactate + NAD+ <=> 3-Sulfopyruvate + NADH + H+ (R07136, EC 1.1.1.37). Catalysed by malate dehydrogenase: FN3523_1085.
* Glycerone phosphate <=> D-Fructose 1,6-bisphosphate. D-Fructose 1,6-bisphosphate <=> Glycerone phosphate + D-Glyceraldehyde 3-phosphate (R01068, EC 4.1.2.13). Catalysed by fructose-bisphosphate aldolase, class II: FN3523_1393.
* D-Fructose 1,6-bisphosphate => D-Fructose 6-phosphate. D-Fructose 1,6-bisphosphate + H2O <=> D-Fructose 6-phosphate + Orthophosphate (R00762, EC 3.1.3.11). Catalysed by fructose-1,6-bisphosphatase II: FN3523_0278.
* L-Serine => 5,10-Methylenetetrahydromethanopterin. L-Serine + 5,6,7,8-Tetrahydromethanopterin <=> 5,10-Methylenetetrahydromethanopterin + Glycine + H2O (R09099, EC 2.1.2.1). Catalysed by glycine hydroxymethyltransferase: FN3523_1328.
* 2-Phospho-D-glycerate <=> 3-Phospho-D-glycerate (R01518, EC 5.4.2.12). Catalysed by 2,3-bisphosphoglycerate-independent phosphoglycerate mutase: FN3523_0598.
* S-(Hydroxymethyl)glutathione => S-Formylglutathione. S-(Hydroxymethyl)glutathione + NAD+ <=> S-Formylglutathione + NADH + H+ (R06983, EC 1.1.1.284). Catalysed by S-(hydroxymethyl)glutathione dehydrogenase / alcohol dehydrogenase: FN3523_0374.

[Modules complete in this genome]
* Serine biosynthesis, glycerate-3P => serine (M00020)
